Type VII secretion system in Olivibacter SDN3

Genome GCF_014334135.1 (Bacteroidota); 1 of 11 orthologous groups present.

- EccA, AAA family ATPase, includes type VII secretion system ATPase EccA (COG1223): H8S90_RS10450 (WP_187342481.1, 341 aa)
Not found in this genome: EccB (COG6049), EccC (COG6062), EccE (COG6050), EspE (COG6052), EspF (COG6053), EspG (COG6054), EspH (COG6055), EspJ (COG6056), EspK (COG6057), EssA (COG6051)
